FAD biosynthesis in Chitinophaga rupis

Class: Cofactor biosynthesis. Proteins placed by automatic annotation (unreviewed entries).

Sub-pathway: FAD from FMN
Step 1 of 1: FAD synthase (EC 2.7.7.2); riboflavin kinase (EC 2.7.1.26). Genes: SAMN04488505_11357 (A0A1H8JJJ5)
  FMN + ATP + H(+) = FAD + diphosphate [RHEA:17237]
  riboflavin + ATP = FMN + ADP + H(+) [RHEA:14357]
